Organism: Manihot esculenta
Source: MapMan bin assignment (MapMan store resource 540)

Genes assigned to this bin (14):
LOC110619632, LOC110612504, LOC110619997, LOC110623980, LOC110619660, LOC110625281, LOC110627195, LOC110627465, LOC110627201, LOC110609093, LOC110621983, LOC110614874, LOC110614044, LOC110605990

MapMan bin: Solute transport > channels > MIP family > plasma membrane intrinsic protein (PIP)
Identifier: 24.3.1.2
Parent bin: Solute transport > channels > MIP family
